Sftpa1
Organism: Rattus norvegicus (translated from human by orthology)
Evidence: text mining, prediction, high-throughput screens or automatic expansion of pathway diagrams; not curated as such by hand
Identifier: P08427
Protein name: Pulmonary surfactant-associated protein A

Text-mined or predicted regulation:
Nr3c1 represses transcription of Sftpa1 [GEREDB; PMID 17003084, 18079322]
A0A8I5ZY95 induces transcription of Sftpa1 [GEREDB; PMID 10488087]
A6JNM5 induces transcription of Sftpa1 [ExTRI; PMID 23069847]
A6JX14 induces transcription of Sftpa1 [GEREDB; PMID 10488087]
Cebpd (CCAAT/enhancer-binding protein delta) induces transcription of Sftpa1 [GEREDB; PMID 15564781]
Fos (Protein c-Fos) induces transcription of Sftpa1 [GEREDB; PMID 20688121]
Ncoa2 induces transcription of Sftpa1 [GEREDB; PMID 19264843]
Ttf1 induces transcription of Sftpa1 [ExTRI; PMID 18487360]
Transcription factors without a cited paper, each regulates transcription of Sftpa1: Creb1, Jun, Myc, Pou2f1 [RegNetwork, TRED, DoRothEA confidence D]